Pathway: Selenocompound metabolism - Epilithonimonas zeae
KEGG pathway eze00450
Organism: Epilithonimonas zeae (Prokaryotes > Bacteria > Bacteroidota > Epilithonimonas)
Projected from a reference pathway through KEGG orthologs, so not all of it need apply to this organism.
Class: Metabolism > Metabolism of other amino acids

## Reactions
- L-Selenocysteine => L-Alanine + Hydrogen selenide. L-Selenocysteine + Reduced acceptor <=> Hydrogen selenide + L-Alanine + Acceptor (R03599, EC 4.4.1.16). Catalysed by cysteine desulfurase / selenocysteine lyase: KI430_12435.
- Selenate => Adenylyl selenate. ATP + Selenate <=> Diphosphate + Adenylyl selenate (R04929, EC 2.7.7.4). Catalysed by sulfate adenylyltransferase subunit 1: KI430_16555; sulfate adenylyltransferase subunit 2: cysD (KI430_16550).
- Se-Methyl-L-selenocysteine => Methaneselenol. Se-Methyl-L-selenocysteine + H2O <=> Pyruvate + Ammonia + Methaneselenol (R09366, EC 4.4.1.1). Catalysed by cystathionine gamma-lyase: KI430_06900.
- L-Selenocystathionine => Selenohomocysteine. L-Selenocystathionine + H2O <=> Selenohomocysteine + Ammonia + Pyruvate (R04941, EC 4.4.1.13). Catalysed by cysteine-S-conjugate beta-lyase: KI430_05200.
- Selenohomocysteine => L-Selenomethionine. Selenohomocysteine + 5-Methyltetrahydropteroyltri-L-glutamate <=> L-Selenomethionine + Tetrahydropteroyltri-L-glutamate (R09365, EC 2.1.1.13). Catalysed by 5-methyltetrahydrofolate--homocysteine methyltransferase: metH (KI430_11700), KI430_11705.
- L-Selenomethionine => Methaneselenol. L-Selenomethionine + H2O <=> Methaneselenol + Ammonia + 2-Oxobutanoate (R04770, EC 4.4.1.1). Catalysed by cystathionine gamma-lyase: KI430_06900.
- L-Selenomethionine => Selenomethionyl-tRNA(Met). ATP + L-Selenomethionine + tRNA(Met) <=> AMP + Diphosphate + Selenomethionyl-tRNA(Met) (R04773, EC 6.1.1.10). Catalysed by methionyl-tRNA synthetase: metG (KI430_07575).
- Selenite => Hydrogen selenide. Hydrogen selenide + 3 NADP+ + 3 H2O <=> Selenite + 3 NADPH + 5 H+ (R03596, EC 1.8.1.9). Catalysed by thioredoxin reductase (NADPH): trxB (KI430_00955), KI430_16885.
- Methylselenic acid => Methaneselenol. 2 NADPH + 2 H+ + Methylselenic acid <=> 2 NADP+ + 2 H2O + Methaneselenol (R09372, EC 1.8.1.9). Catalysed by thioredoxin reductase (NADPH): trxB, KI430_16885.
